One subsystem of EMBL GEMs Nocardiopsis ganjiahuensis DSM 45031, a genome-scale metabolic model of Nocardiopsis ganjiahuensis DSM 45031: 51 reactions and 31 genes.
The model file names no subsystems; reactions are grouped by the subsystem or pathway that their identifiers have in BiGG, VMH, KEGG or MetaCyc, so a group may be only a fragment of its pathway.

1. Acyl-CoA dehydrogenase (butanoyl-CoA), EC 1.3.99.3
   Butanoyl-CoA + FAD <=> Crotonoyl-CoA + FADH2  (cytosol)
   Genes: WP_017586012.1 or WP_017586168.1 or WP_017586169.1 or WP_017587590.1 or WP_017589643.1 or WP_017589648.1 or WP_017590588.1 or WP_026119002.1

2. 3-hydroxyacyl-CoA dehydratase (3-hydroxybutanoyl-CoA), EC 4.2.1.55
   (S)-3-Hydroxybutanoyl-CoA <=> Crotonoyl-CoA + H2O  (cytosol)
   Genes: WP_017586170.1 or WP_017588607.1 or WP_017589590.1 or WP_026119730.1

3. Acyl-CoA dehydrogenase (hexanoyl-CoA), EC 1.3.99.3
   FAD + Hexanoyl-CoA (n-C6:0CoA) <=> FADH2 + Trans-Hex-2-enoyl-CoA  (cytosol)
   Genes: WP_017586012.1 or WP_017586168.1 or WP_017586169.1 or WP_017587590.1 or WP_017589643.1 or WP_017589648.1 or WP_017590588.1 or WP_026119002.1

4. 3-hydroxyacyl-CoA dehydratase (3-hydroxyhexanoyl-CoA), EC 4.2.1.74
   (S)-3-Hydroxyhexanoyl-CoA <=> H2O + Trans-Hex-2-enoyl-CoA  (cytosol)
   Genes: WP_017586170.1 or WP_017588607.1 or WP_017588951.1 or WP_017589590.1 or WP_026119730.1

5. Acyl-CoA dehydrogenase (octanoyl-CoA), EC 1.3.99.3
   FAD + Octanoyl-CoA (n-C8:0CoA) <=> FADH2 + Trans-Oct-2-enoyl-CoA  (cytosol)
   Genes: WP_017586012.1 or WP_017586168.1 or WP_017586169.1 or WP_017587590.1 or WP_017589643.1 or WP_017590588.1 or WP_026119002.1

6. 3-hydroxyacyl-CoA dehydratase (3-hydroxyoctanoyl-CoA), EC 4.2.1.74
   (S)-3-Hydroxyoctanoyl-CoA <=> H2O + Trans-Oct-2-enoyl-CoA  (cytosol)
   Genes: WP_017586170.1 or WP_017588607.1 or WP_017588951.1 or WP_017589590.1 or WP_026119730.1

7. Acyl-CoA dehydrogenase (dodecanoyl-CoA), EC 1.3.99.3
   Dodecanoyl-CoA (n-C12:0CoA) + FAD => Trans-Dodec-2-enoyl-CoA + FADH2  (cytosol)
   Genes: WP_017586012.1 or WP_017586168.1 or WP_017586169.1 or WP_017587590.1 or WP_017589643.1 or WP_017590588.1 or WP_026119002.1

8. 3-hydroxyacyl-CoA dehydratase (3-hydroxydodecanoyl-CoA), EC 4.2.1.74
   (S)-3-Hydroxydodecanoyl-CoA <=> Trans-Dodec-2-enoyl-CoA + H2O  (cytosol)
   Genes: WP_017586170.1 or WP_017588607.1 or WP_017589590.1 or WP_026119730.1

9. Acyl-CoA dehydrogenase (tetradecanoyl-CoA), EC 1.3.99.3
   FAD + Tetradecanoyl-CoA (n-C14:0CoA) <=> FADH2 + Trans-Tetradec-2-enoyl-CoA  (cytosol)
   Genes: WP_017586012.1 or WP_017586168.1 or WP_017586169.1 or WP_017587590.1 or WP_017589643.1 or WP_017590588.1 or WP_026119002.1

10. 3-cis-2-trans-enoyl-CoA isomerase, EC 5.3.3.8
   Tetradecenoyl-CoA (n-C14:1CoA) <=> Trans-Tetradec-2-enoyl-CoA  (cytosol)
   Genes: WP_017586170.1 or WP_017588607.1 or WP_017589590.1 or WP_026119730.1

11. 3-hydroxyacyl-CoA dehydratase (3-hydroxytetradecanoyl-CoA), EC 4.2.1.74
   (S)-3-Hydroxytetradecanoyl-CoA <=> H2O + Trans-Tetradec-2-enoyl-CoA  (cytosol)
   Genes: WP_017586170.1 or WP_017588607.1 or WP_017588951.1 or WP_017589590.1 or WP_026119730.1

12. Acyl-CoA dehydrogenase (octadecanoyl-CoA)
   FAD + Stearoyl-CoA (n-C18:0CoA) <=> FADH2 + Trans-Octadec-2-enoyl-CoA  (cytosol)
   Genes: WP_017586012.1 or WP_017586168.1 or WP_017586169.1 or WP_017587590.1 or WP_017589643.1 or WP_017590588.1 or WP_026119002.1

13. 3-cis-2-trans-enoyl-CoA isomerase, EC 5.3.3.8
   Octadecenoyl-CoA (n-C18:1CoA) <=> Trans-Octadec-2-enoyl-CoA  (cytosol)
   Genes: WP_017586170.1 or WP_017588607.1 or WP_017589590.1 or WP_026119730.1

14. 3-hydroxyacyl-CoA dehydratase (3-hydroxyoctadecanoyl-CoA), EC 4.2.1.134
   (S)-3-Hydroxyoctadecanoyl-CoA <=> H2O + Trans-Octadec-2-enoyl-CoA  (cytosol)
   Genes: WP_017586170.1 or WP_017588607.1 or WP_017589590.1 or WP_026119730.1

15. 3-cis-2-trans-enoyl-CoA isomerase, EC 5.3.3.8
   Hexadecenoyl-CoA (n-C16:1CoA) <=> Trans-Hexadec-2-enoyl-CoA  (cytosol)
   Genes: WP_017586170.1 or WP_017588607.1 or WP_017589590.1 or WP_026119730.1

16. Acyl-CoA dehydrogenase (hexadecanoyl-CoA), EC 1.3.99.3
   FAD + Palmitoyl-CoA (n-C16:0CoA) <=> FADH2 + Trans-Hexadec-2-enoyl-CoA  (cytosol)
   Genes: WP_017586012.1 or WP_017586168.1 or WP_017586169.1 or WP_017587590.1 or WP_017589643.1 or WP_017590588.1 or WP_026119002.1

17. 3-hydroxyacyl-CoA dehydratase (3-hydroxyhexadecanoyl-CoA), EC 4.2.1.74
   (S)-3-Hydroxyhexadecanoyl-CoA <=> H2O + Trans-Hexadec-2-enoyl-CoA  (cytosol)
   Genes: WP_017586170.1 or WP_017588607.1 or WP_017588951.1 or WP_017589590.1 or WP_026119730.1

18. Acetyl-CoA C-acetyltransferase, EC 2.3.1.9
   2 Acetyl-CoA <=> Acetoacetyl-CoA + CoA  (cytosol)
   Genes: WP_017585591.1 or WP_017586716.1 or WP_017589639.1 or WP_017590391.1 or WP_017590550.1 or WP_017590698.1 or WP_040702603.1

19. 3-hydroxyacyl-CoA dehydrogenase (acetoacetyl-CoA), EC 1.1.1.35
   Acetoacetyl-CoA + H+ + NADH <=> (S)-3-Hydroxybutanoyl-CoA + NAD+  (cytosol)
   Genes: WP_017588607.1 or WP_017589907.1 or WP_026119848.1

20. 3-hydroxyacyl-CoA dehydrogenase (acetoacetyl-CoA), EC 1.1.1.35
   (S)-3-Hydroxybutanoyl-CoA + NAD+ => Acetoacetyl-CoA + H+ + NADH  (cytosol)
   Genes: WP_017588452.1 or WP_017588607.1

21. 3-ketoacyl-CoA thiolase, EC 2.3.1.9
   Acetoacetyl-CoA + CoA => 2 Acetyl-CoA  (cytosol)
   Genes: WP_017590391.1 or WP_017590698.1

22. Acetyl-CoA C-acyltransferase (butanoyl-CoA) (r), EC 2.3.1.9
   Acetyl-CoA + Butanoyl-CoA <=> 3-Oxohexanoyl-CoA + CoA  (cytosol)
   Genes: WP_017585591.1 or WP_017589639.1 or WP_017590391.1 or WP_017590698.1 or WP_040702603.1

23. 3-hydroxyacyl-CoA dehydrogenase (3-oxohexanoyl-CoA), EC 1.1.1.35
   3-Oxohexanoyl-CoA + H+ + NADH <=> (S)-3-Hydroxyhexanoyl-CoA + NAD+  (cytosol)
   Genes: WP_017588607.1 or WP_017589907.1 or WP_026119848.1

24. 3-hydroxyacyl-CoA dehydrogenase (3-oxohexanoyl-CoA), EC 1.1.1.35
   (S)-3-Hydroxyhexanoyl-CoA + NAD+ => 3-Oxohexanoyl-CoA + H+ + NADH  (cytosol)
   Genes: WP_017588452.1 or WP_017588607.1

25. Acetyl-CoA C-acyltransferase (hexanoyl-CoA) (r), EC 2.3.1.9
   Acetyl-CoA + Hexanoyl-CoA (n-C6:0CoA) <=> 3-Oxooctanoyl-CoA + CoA  (cytosol)
   Genes: WP_017585591.1 or WP_017589639.1 or WP_017590391.1 or WP_017590698.1 or WP_040702603.1

26. 3-hydroxyacyl-CoA dehydrogenase (3-oxooctanoyl-CoA), EC 1.1.1.35
   3-Oxooctanoyl-CoA + H+ + NADH <=> (S)-3-Hydroxyoctanoyl-CoA + NAD+  (cytosol)
   Genes: WP_017588607.1 or WP_017589907.1 or WP_026119848.1

27. 3-hydroxyacyl-CoA dehydrogenase (3-oxooctanoyl-CoA), EC 1.1.1.35
   (S)-3-Hydroxyoctanoyl-CoA + NAD+ => 3-Oxooctanoyl-CoA + H+ + NADH  (cytosol)
   Genes: WP_017588452.1 or WP_017588607.1

28. Acetyl-CoA C-acyltransferase (octanoyl-CoA) (r), EC 2.3.1.9
   Acetyl-CoA + Octanoyl-CoA (n-C8:0CoA) <=> 3-Oxodecanoyl-CoA + CoA  (cytosol)
   Genes: WP_017585591.1 or WP_017589639.1 or WP_017590391.1 or WP_017590698.1 or WP_040702603.1

29. 3-hydroxyacyl-CoA dehydrogenase (3-oxodecanoyl-CoA), EC 1.1.1.35
   3-Oxodecanoyl-CoA + H+ + NADH <=> (S)-3-Hydroxydecanoyl-CoA + NAD+  (cytosol)
   Genes: WP_017588607.1 or WP_017589907.1 or WP_026119848.1

30. 3-hydroxyacyl-CoA dehydratase (3-hydroxydecanoyl-CoA), EC 4.2.1.74
   (S)-3-Hydroxydecanoyl-CoA <=> Trans-Dec-2-enoyl-CoA + H2O  (cytosol)
   Genes: WP_017586170.1 or WP_017588607.1 or WP_017588951.1 or WP_017589590.1 or WP_026119730.1

31. Acyl-CoA dehydrogenase (decanoyl-CoA), EC 1.3.99.3
   Decanoyl-CoA (n-C10:0CoA) + FAD <=> Trans-Dec-2-enoyl-CoA + FADH2  (cytosol)
   Genes: WP_017586012.1 or WP_017586168.1 or WP_017586169.1 or WP_017587590.1 or WP_017589643.1 or WP_017590588.1 or WP_026119002.1

32. 3-hydroxyacyl-CoA dehydrogenase (3-oxodecanoyl-CoA), EC 1.1.1.35
   (S)-3-Hydroxydecanoyl-CoA + NAD+ => 3-Oxodecanoyl-CoA + H+ + NADH  (cytosol)
   Genes: WP_017588452.1 or WP_017588607.1

33. Acetyl-CoA C-acyltransferase (dodecanoyl-CoA) (r), EC 2.3.1.9
   Acetyl-CoA + Dodecanoyl-CoA (n-C12:0CoA) <=> 3-Oxotetradecanoyl-CoA + CoA  (cytosol)
   Genes: WP_017585591.1 or WP_017589639.1 or WP_017590391.1 or WP_017590698.1 or WP_040702603.1

34. 3-hydroxyacyl-CoA dehydrogenase (3-oxotetradecanoyl-CoA), EC 1.1.1.35
   3-Oxotetradecanoyl-CoA + H+ + NADH <=> (S)-3-Hydroxytetradecanoyl-CoA + NAD+  (cytosol)
   Genes: WP_017588607.1 or WP_017589907.1 or WP_026119848.1

35. 3-hydroxyacyl-CoA dehydrogenase (3-oxotetradecanoyl-CoA), EC 1.1.1.35
   (S)-3-Hydroxytetradecanoyl-CoA + NAD+ => 3-Oxotetradecanoyl-CoA + H+ + NADH  (cytosol)
   Genes: WP_017588452.1 or WP_017588607.1

36. Acetyl-CoA C-acyltransferase (tetradecanoyl-CoA) (r), EC 2.3.1.9
   Acetyl-CoA + Tetradecanoyl-CoA (n-C14:0CoA) <=> 3-Oxohexadecanoyl-CoA + CoA  (cytosol)
   Genes: WP_017585591.1 or WP_017589639.1 or WP_017590391.1 or WP_017590698.1 or WP_040702603.1

37. 3-hydroxyacyl-CoA dehydrogenase (3-oxohexadecanoyl-CoA), EC 1.1.1.35
   3-Oxohexadecanoyl-CoA + H+ + NADH <=> (S)-3-Hydroxyhexadecanoyl-CoA + NAD+  (cytosol)
   Genes: WP_017588607.1 or WP_017589907.1 or WP_026119848.1

38. 3-hydroxyacyl-CoA dehydrogenase (3-oxohexadecanoyl-CoA), EC 1.1.1.35
   (S)-3-Hydroxyhexadecanoyl-CoA + NAD+ => 3-Oxohexadecanoyl-CoA + H+ + NADH  (cytosol)
   Genes: WP_017588452.1 or WP_017588607.1

39. Acetyl-CoA acyltransferase (hexadecanoyl-CoA), (r)
   3-Oxooctadecanoyl-CoA + CoA <=> Acetyl-CoA + Palmitoyl-CoA (n-C16:0CoA)  (cytosol)
   Genes: WP_017585591.1 or WP_017589639.1 or WP_017590391.1 or WP_017590698.1 or WP_040702603.1

40. Acetyl-CoA carboxylase, EC 6.4.1.2
   Acetyl-CoA + ATP + Bicarbonate => ADP + H+ + Malonyl-CoA + Phosphate  (cytosol)
   Genes: WP_017585321.1 and WP_017589914.1

41. Malonyl-CoA-ACP transacylase, EC 2.3.1.86
   Acyl carrier protein + Malonyl-CoA <=> CoA + Malonyl-[acyl-carrier protein]  (cytosol)
   Genes: WP_017589703.1

42. Beta-ketoacyl-ACP synthase, EC 2.3.1.86
   Acetyl-ACP + H+ + Malonyl-[acyl-carrier protein] => Acyl carrier protein + Acetoacetyl-ACP + CO2  (cytosol)
   Genes: WP_017588783.1 or WP_017589706.1 or WP_026119391.1

43. Acetyl-CoA ACP transacylase, EC 2.3.1.86
   Acyl carrier protein + Acetyl-CoA <=> Acetyl-ACP + CoA  (cytosol)
   Genes: WP_017588783.1 or WP_026119391.1

44. Beta-ketoacyl-ACP synthase (2), EC 2.3.1.180
   Acetyl-CoA + H+ + Malonyl-[acyl-carrier protein] => Acetoacetyl-ACP + CO2 + CoA  (cytosol)
   Genes: WP_017588783.1 or WP_026119391.1

45. 3-hydroxy-myristoyl-ACP synthesis
   Dodecanoyl-ACP (n-C12:0ACP) + 2 H+ + Malonyl-[acyl-carrier protein] + NADPH => (R)-3-Hydroxytetradecanoyl-[acyl-carrier protein] + Acyl carrier protein + CO2 + NADP+  (cytosol)
   Genes: WP_017589255.1 and WP_017589706.1

46. Malonyl-ACP decarboxylase, EC 4.1.1.87
   H+ + Malonyl-[acyl-carrier protein] => Acetyl-ACP + CO2  (cytosol)
   Genes: WP_017588782.1 or WP_017588783.1 or WP_026119391.1

47. Acetyl-CoA C-acyltransferase (decanoyl-CoA) (r), EC 2.3.1.9
   3-Oxododecanoyl-CoA + CoA => Acetyl-CoA + Decanoyl-CoA (n-C10:0CoA)  (cytosol)
   Genes: WP_017585591.1 or WP_017589639.1 or WP_017590391.1 or WP_017590698.1 or WP_040702603.1

48. 3-hydroxyacyl-CoA dehydrogenase (3-oxododecanoyl-CoA), EC 1.1.1.35
   3-Oxododecanoyl-CoA + H+ + NADH <=> (S)-3-Hydroxydodecanoyl-CoA + NAD+  (cytosol)
   Genes: WP_017588607.1 or WP_017589907.1 or WP_026119848.1

49. 3-hydroxyacyl-CoA dehydrogenase (3-oxododecanoyl-CoA), EC 1.1.1.35
   (S)-3-Hydroxydodecanoyl-CoA + NAD+ => 3-Oxododecanoyl-CoA + H+ + NADH  (cytosol)
   Genes: WP_017588452.1 or WP_017588607.1

50. 3-hydroxyacyl-CoA dehydrogenase (3-oxooctadecanoyl-CoA), peroxisomal, EC 1.1.1.35
   3-Oxooctadecanoyl-CoA + H+ + NADH <=> (S)-3-Hydroxyoctadecanoyl-CoA + NAD+  (cytosol)
   Genes: WP_017588607.1 or WP_017589907.1 or WP_026119848.1

51. 3-hydroxyacyl-CoA dehydrogenase (3-oxooctadecanoyl-CoA), EC 1.1.1.35
   (S)-3-Hydroxyoctadecanoyl-CoA + NAD+ => 3-Oxooctadecanoyl-CoA + H+ + NADH  (cytosol)
   Genes: WP_017588607.1

Genes: WP_017585591.1, WP_017586716.1, WP_017589639.1, WP_017590391.1, WP_017590550.1, WP_017590698.1, WP_040702603.1, WP_017585321.1, WP_017589914.1, WP_017586012.1, WP_017586168.1, WP_017586169.1, WP_017587590.1, WP_017589643.1, WP_017589648.1, WP_017590588.1, WP_026119002.1, WP_017588783.1, WP_026119391.1, WP_017586170.1, WP_017588607.1, WP_017589590.1, WP_026119730.1, WP_017588951.1, WP_017589907.1, WP_026119848.1, WP_017588452.1, WP_017589706.1, WP_017589255.1, WP_017588782.1, WP_017589703.1

Subsystem: Membrane Lipid Metabolism